Organism: Aegilops tauschii
Source: MapMan bin assignment (PLAZA 5.0)

Genes assigned to this bin (1):
- AET3Gv20653600

MapMan bin: Nucleotide metabolism > pyrimidines > de novo biosynthesis > dihydroorotase
Identifier: 6.2.1.3
Parent bin: Nucleotide metabolism > pyrimidines > de novo biosynthesis
